Organism: Algoriphagus halophilus. Proteins placed by automatic annotation (unreviewed entries).

Sub-pathway: L-homocysteine from S-adenosyl-L-homocysteine
Step 1 of 1: adenosylhomocysteinase (EC 3.13.2.1). Genes: ahcY (SAMN05444394_0377, A0A1N6D6Z9)
  S-adenosyl-L-homocysteine + H2O = L-homocysteine + adenosine [RHEA:21708]

Pathway: L-homocysteine biosynthesis (amino-acid biosynthesis) in Algoriphagus halophilus.
